Novobiocin biosynthesis - Caulobacter inopinatus
KEGG pathway ciw00401
Organism: Caulobacter inopinatus (Prokaryotes > Bacteria > Alphaproteobacteria > Caulobacter)
The steps and any description are KEGG's general ones. This genome's genes are matched to them by orthology.
Only part of this genome's gene assignments is listed here.
Class: Metabolism > Biosynthesis of other secondary metabolites

[Reactions]
- L-Tyrosine <=> 3-(4-Hydroxyphenyl)pyruvate. L-Tyrosine + 2-Oxoglutarate <=> 3-(4-Hydroxyphenyl)pyruvate + L-Glutamate (R00734, EC 2.6.1.9). Catalysed by histidinol-phosphate aminotransferase: hisC (ABOZ73_02635).
